Pathway: Alanine, aspartate and glutamate metabolism - Pantoea eucrina
KEGG pathway per00250
Organism: Pantoea eucrina (Prokaryotes > Bacteria > Enterobacteria > Pantoea)
Genes are placed on KEGG's reference pathway by orthology. The organism may not use every step.
Class: Metabolism > Amino acid metabolism

GABA (gamma-Aminobutyrate) shunt (module M00027, partly present):
(1) L-Glutamate => 4-Aminobutanoate. Reaction R00261. No gene is listed for this step.
(2) 4-Aminobutanoate <=> Succinate semialdehyde. 4-Aminobutanoate + 2-Oxoglutarate <=> Succinate semialdehyde + L-Glutamate (R01648, EC 2.6.1.19). Catalysed by 4-aminobutyrate aminotransferase: gabT (LAC65_16950).
(3) Succinate semialdehyde => Succinate. Succinate semialdehyde + NAD+ + H2O <=> Succinate + NADH + H+ (R00713, EC 1.2.1.16, 1.2.1.24). Catalysed by succinate-semialdehyde dehydrogenase / glutarate-semialdehyde dehydrogenase: LAC65_14240; succinate-semialdehyde dehydrogenase: LAC65_17905. Alternatively: Succinate semialdehyde + NADP+ + H2O <=> Succinate + NADPH + H+ (R00714, EC 1.2.1.16, 1.2.1.79). Catalysed by succinate-semialdehyde dehydrogenase / glutarate-semialdehyde dehydrogenase: LAC65_14240; succinate-semialdehyde dehydrogenase: LAC65_17905.

Further reactions:
  L-Glutamate <=> Ammonia + 2-Oxoglutarate. L-Glutamate + NADP+ + H2O <=> 2-Oxoglutarate + Ammonia + NADPH + H+ (R00248, EC 1.4.1.13). Catalysed by glutamate synthase (NADPH) large chain: LAC65_01555.
  L-Glutamine + 2-Oxoglutarate => L-Glutamate. 2 L-Glutamate + NADP+ <=> L-Glutamine + 2-Oxoglutarate + NADPH + H+ (R00114, EC 1.4.1.13). Catalysed by glutamate synthase (NADPH) large chain: LAC65_01555.
  L-Glutamate => L-Glutamine. ATP + L-Glutamate + Ammonia <=> ADP + Orthophosphate + L-Glutamine (R00253, EC 6.3.1.2). Catalysed by glutamine synthetase: glnA (LAC65_15805).
  L-Glutamine => Ammonia + L-Glutamate. L-Glutamine + H2O <=> L-Glutamate + Ammonia (R00256, EC 3.5.1.2, 6.3.5.5). Catalysed by glutaminase: glsB (LAC65_17650); carbamoyl-phosphate synthase large subunit: carB (LAC65_02405); carbamoyl-phosphate synthase small subunit: carA (LAC65_02400).
  L-Glutamine => Carbamoyl phosphate. 2 ATP + L-Glutamine + HCO3- + H2O <=> 2 ADP + Orthophosphate + L-Glutamate + Carbamoyl phosphate (R00575, EC 6.3.5.5). Catalysed by carbamoyl-phosphate synthase large subunit: carB; carbamoyl-phosphate synthase small subunit: carA.
  2-Oxoglutaramate => 2-Oxoglutarate. 2-Oxoglutaramate + H2O <=> 2-Oxoglutarate + Ammonia (R00269, EC 3.5.1.3). Catalysed by omega-amidase: LAC65_03235.
  L-Glutamine => D-Glucosamine 6-phosphate. L-Glutamine + D-Fructose 6-phosphate <=> L-Glutamate + D-Glucosamine 6-phosphate (R00768, EC 2.6.1.16). Catalysed by glutamine---fructose-6-phosphate transaminase (isomerizing): glmS (LAC65_16030).
  L-Glutamine => 5-Phosphoribosylamine. 5-Phosphoribosylamine + Diphosphate + L-Glutamate <=> L-Glutamine + 5-Phospho-alpha-D-ribose 1-diphosphate + H2O (R01072, EC 2.4.2.14). Catalysed by amidophosphoribosyltransferase: purF (LAC65_10645).
  (S)-1-Pyrroline-5-carboxylate <=> L-Glutamate. (S)-1-Pyrroline-5-carboxylate + NAD+ + 2 H2O <=> L-Glutamate + NADH + H+ (R00707, EC 1.2.1.88). Catalysed by RHH-type transcriptional regulator, proline utilization regulon repressor / proline dehydrogenase / delta 1-pyrroline-5-carboxylate dehydrogenase: putA (LAC65_09065).
  (S)-1-Pyrroline-5-carboxylate <=> L-Glutamate. (S)-1-Pyrroline-5-carboxylate + NADP+ + 2 H2O <=> L-Glutamate + NADPH + H+ (R00708, EC 1.2.1.88). Catalysed by RHH-type transcriptional regulator, proline utilization regulon repressor / proline dehydrogenase / delta 1-pyrroline-5-carboxylate dehydrogenase: putA.
  L-Alanine <=> Pyruvate. L-Alanine + 2-Oxoglutarate <=> Pyruvate + L-Glutamate (R00258, EC 2.6.1.2). Catalysed by alanine-synthesizing transaminase: LAC65_10550.
  2-Oxosuccinamate => Oxaloacetate. 2-Oxosuccinamate + H2O <=> Oxaloacetate + Ammonia (R00348, EC 3.5.1.3). Catalysed by omega-amidase: LAC65_03235.
  L-Aspartate <=> Oxaloacetate. L-Aspartate + 2-Oxoglutarate <=> Oxaloacetate + L-Glutamate (R00355, EC 2.6.1.1). Catalysed by aspartate aminotransferase: LAC65_05540.
  L-Asparagine => L-Aspartate. L-Asparagine + H2O <=> L-Aspartate + Ammonia (R00485, EC 3.5.1.1). Catalysed by L-asparaginase: ansA (LAC65_08335); L-asparaginase / beta-aspartyl-peptidase: LAC65_05160.
  L-Aspartate => Fumarate. L-Aspartate <=> Fumarate + Ammonia (R00490, EC 4.3.1.1). Catalysed by aspartate ammonia-lyase: aspA (LAC65_01465).
  L-Aspartate <=> D-Aspartate (R00491, EC 5.1.1.13). Catalysed by aspartate racemase: LAC65_16275.
  L-Aspartate <=> L-Asparagine. ATP + L-Aspartate + L-Glutamine + H2O <=> AMP + Diphosphate + L-Asparagine + L-Glutamate (R00578, EC 6.3.5.4). Catalysed by asparagine synthase (glutamine-hydrolysing): asnB (LAC65_04460).
  L-Aspartate => N6-(1,2-Dicarboxyethyl)-AMP. GTP + IMP + L-Aspartate <=> GDP + Orthophosphate + N6-(1,2-Dicarboxyethyl)-AMP (R01135, EC 6.3.4.4). Catalysed by adenylosuccinate synthase: LAC65_14120.
  N6-(1,2-Dicarboxyethyl)-AMP => Fumarate. N6-(1,2-Dicarboxyethyl)-AMP <=> Fumarate + AMP (R01083, EC 4.3.2.2). Catalysed by adenylosuccinate lyase: purB (LAC65_06280).
  L-Aspartate => N-Carbamoyl-L-aspartate. Carbamoyl phosphate + L-Aspartate <=> Orthophosphate + N-Carbamoyl-L-aspartate (R01397, EC 2.1.3.2). Catalysed by aspartate carbamoyltransferase catalytic subunit: pyrB (LAC65_01840); aspartate carbamoyltransferase regulatory subunit: pyrI (LAC65_01835).
  L-Aspartate => N-(L-Arginino)succinate. ATP + L-Citrulline + L-Aspartate <=> AMP + Diphosphate + N-(L-Arginino)succinate (R01954, EC 6.3.4.5). Catalysed by argininosuccinate synthase: LAC65_15375.
  N-(L-Arginino)succinate => Fumarate. N-(L-Arginino)succinate <=> Fumarate + L-Arginine (R01086, EC 4.3.2.1). Catalysed by argininosuccinate lyase: argH (LAC65_15370).
